A KEGG organism pathway
Organism: Penaeus japonicus (kuruma prawn) (Eukaryotes > Animals > other Arthropods > Crustaceans)
Genes are placed on KEGG's reference pathway by orthology. The organism may not use every step.

Reactions:
L-Cysteine => 3-Sulfino-L-alanine. L-Cysteine + Oxygen <=> 3-Sulfino-L-alanine (R00893, EC 1.13.11.20). Catalysed by cysteine dioxygenase: 122252925.
L-Cysteate => Taurine. L-Cysteate <=> Taurine + CO2 (R01682, EC 4.1.1.15). Catalysed by glutamate decarboxylase: Gad1 (122256812).
Taurine => 5-L-Glutamyl-taurine. (5-L-Glutamyl)-peptide + Taurine <=> Peptide + 5-L-Glutamyl-taurine (R01687, EC 2.3.2.2). Catalysed by gamma-glutamyltranspeptidase / glutathione hydrolase: 122248760; gamma-glutamyltranspeptidase / glutathione hydrolase / leukotriene-C4 hydrolase: 122255239.
3-Sulfino-L-alanine => Hypotaurine. 3-Sulfino-L-alanine <=> Hypotaurine + CO2 (R02466, EC 4.1.1.15). Catalysed by glutamate decarboxylase: Gad1.
Cysteamine => Hypotaurine. Cysteamine + Oxygen <=> Hypotaurine (R02467, EC 1.13.11.19). Catalysed by cysteamine dioxygenase: 122243663.

This pathway is Taurine and hypotaurine metabolism - Penaeus japonicus (kuruma prawn).
KEGG pathway pja00430
Class: Metabolism > Metabolism of other amino acids
